Menaquinone biosynthesis in Apteryx owenii

Class: Quinol/quinone metabolism. Proteins placed by automatic annotation (unreviewed entries).

Member: 4-hydroxybenzoate polyprenyltransferase (EC 2.5.1.39). Genes: ENSAOWG00000008542.1 (A0A8B9S8K2)
  menadiol + (2E,6E,10E)-geranylgeranyl diphosphate = menaquinol-4 + diphosphate [RHEA:74083]
  all-trans-decaprenyl diphosphate + 4-hydroxybenzoate = 4-hydroxy-3-(all-trans-decaprenyl)benzoate + diphosphate [RHEA:44564]
